Organism: Homo sapiens
Evidence: text mining, prediction, high-throughput screens or automatic expansion of pathway diagrams; not curated as such by hand

Text-mined or predicted regulation:
1. Transcription factors without a cited paper, each regulates transcription of [this gene product]: CEBPA, CTCF, GATA3, RUNX1, SOX2, STAT1, TAL1, TFAP2C [PAZAR, DoRothEA confidence D]; HOXB13 [JASPAR, ReMap, DoRothEA confidence C]; NME2, PAX8, POU4F2, SIX2, SOX11, XBP1 [ReMap, DoRothEA confidence D]

Target: TAFA1
Identifier: Q7Z5A9
Protein name: Chemokine-like protein TAFA-1